Pathway: Terpenoid backbone biosynthesis - Pseudomonas alkylphenolica
KEGG pathway palk00900
Organism: Pseudomonas alkylphenolica (Prokaryotes > Bacteria > other Gammaproteobacteria > Pseudomonas)
Genes are placed on KEGG's reference pathway by orthology. The organism may not use every step.
Class: Metabolism > Metabolism of terpenoids and polyketides

Terpenoids, also known as isoprenoids, are a large class of natural products consisting of isoprene (C5) units. There are two biosynthetic pathways, the mevalonate pathway and the non-mevalonate pathway or the MEP/DOXP pathway, for the terpenoid building blocks: isopentenyl diphosphate (IPP) and dimethylallyl diphosphate (DMAPP). The action of prenyltransferases then generates higher-order building blocks: geranyl diphosphate (GPP), farsenyl diphosphate (FPP), and geranylgeranyl diphosphate (GGPP), which are the precursors of monoterpenoids (C10), sesquiterpenoids (C15), and diterpenoids (C20), respectively. Condensation of these building blocks gives rise to the precursors of sterols (C30) and carotenoids (C40). The MEP/DOXP pathway is absent in higher animals and fungi, but in green plants the MEP/DOXP and mevalonate pathways co-exist in separate cellular compartments. The MEP/DOXP pathway, operating in the plastids, is responsible for the formation of essential oil monoterpenes and linalyl acetate, some sesquiterpenes, diterpenes, and carotenoids and phytol. The mevalonate pathway, operating in the cytosol, gives rise to triterpenes, sterols, and most sesquiterpenes.

C5 isoprenoid biosynthesis, non-mevalonate pathway (module M00096, partly present)
Step 1: D-Glyceraldehyde 3-phosphate + Pyruvate <=> 1-Deoxy-D-xylulose 5-phosphate. Pyruvate + D-Glyceraldehyde 3-phosphate <=> 1-Deoxy-D-xylulose 5-phosphate + CO2 (R05636, EC 2.2.1.7). Catalysed by 1-deoxy-D-xylulose-5-phosphate synthase: PSAKL28_05600.
Step 2: 1-Deoxy-D-xylulose 5-phosphate => 2-C-Methyl-D-erythritol 4-phosphate. 2-C-Methyl-D-erythritol 4-phosphate + NADP+ <=> 1-Deoxy-D-xylulose 5-phosphate + NADPH + H+ (R05688, EC 1.1.1.267). Catalysed by 1-deoxy-D-xylulose-5-phosphate reductoisomerase: PSAKL28_41040.
Step 3: 2-C-Methyl-D-erythritol 4-phosphate => 4-(Cytidine 5'-diphospho)-2-C-methyl-D-erythritol. 2-C-Methyl-D-erythritol 4-phosphate + CTP <=> 4-(Cytidine 5'-diphospho)-2-C-methyl-D-erythritol + Diphosphate (R05633, EC 2.7.7.60). Catalysed by 2-C-methyl-D-erythritol 4-phosphate cytidylyltransferase: PSAKL28_40880.
Step 4: 4-(Cytidine 5'-diphospho)-2-C-methyl-D-erythritol => 2-Phospho-4-(cytidine 5'-diphospho)-2-C-methyl-D-erythritol. 4-(Cytidine 5'-diphospho)-2-C-methyl-D-erythritol + ATP <=> 2-Phospho-4-(cytidine 5'-diphospho)-2-C-methyl-D-erythritol + ADP (R05634, EC 2.7.1.148). Catalysed by 4-diphosphocytidyl-2-C-methyl-D-erythritol kinase: PSAKL28_45820.
Step 5: 2-Phospho-4-(cytidine 5'-diphospho)-2-C-methyl-D-erythritol => 2-C-Methyl-D-erythritol 2,4-cyclodiphosphate. 2-Phospho-4-(cytidine 5'-diphospho)-2-C-methyl-D-erythritol <=> 2-C-Methyl-D-erythritol 2,4-cyclodiphosphate + CMP (R05637, EC 4.6.1.12). Catalysed by 2-C-methyl-D-erythritol 2,4-cyclodiphosphate synthase: PSAKL28_40840.
Step 6: 2-C-Methyl-D-erythritol 2,4-cyclodiphosphate => 1-Hydroxy-2-methyl-2-butenyl 4-diphosphate. 2-C-Methyl-D-erythritol 2,4-cyclodiphosphate + 2 Reduced ferredoxin <=> 1-Hydroxy-2-methyl-2-butenyl 4-diphosphate + H2O + 2 Oxidized ferredoxin (R08689, EC 1.17.7.1). Catalysed by (E)-4-hydroxy-3-methylbut-2-enyl-diphosphate synthase: PSAKL28_43540. Alternatively: 1-Hydroxy-2-methyl-2-butenyl 4-diphosphate + H2O + Oxidized flavodoxin <=> 2-C-Methyl-D-erythritol 2,4-cyclodiphosphate + Reduced flavodoxin (R10859, EC 1.17.7.3). Catalysed by (E)-4-hydroxy-3-methylbut-2-enyl-diphosphate synthase: PSAKL28_43540.
Step 7: 1-Hydroxy-2-methyl-2-butenyl 4-diphosphate => Isopentenyl diphosphate. 1-Hydroxy-2-methyl-2-butenyl 4-diphosphate + 2 Reduced ferredoxin + 2 H+ <=> Isopentenyl diphosphate + 2 Oxidized ferredoxin + H2O (R05884, EC 1.17.7.4). Catalysed by 4-hydroxy-3-methylbut-2-en-1-yl diphosphate reductase: PSAKL28_07780.
Step 8: Isopentenyl diphosphate <=> Dimethylallyl diphosphate. Reaction R01123. No gene is listed for this step.

C10-C20 isoprenoid biosynthesis, bacteria (module M00364, partly present)
Step 1: Dimethylallyl diphosphate + Isopentenyl diphosphate => Geranyl diphosphate. Dimethylallyl diphosphate + Isopentenyl diphosphate <=> Diphosphate + Geranyl diphosphate (R01658, EC 2.5.1.1). Catalysed by geranylgeranyl diphosphate synthase, type II: PSAKL28_05610.
Step 2: Geranyl diphosphate + Isopentenyl diphosphate => trans,trans-Farnesyl diphosphate. Geranyl diphosphate + Isopentenyl diphosphate <=> Diphosphate + trans,trans-Farnesyl diphosphate (R02003, EC 2.5.1.10). Catalysed by geranylgeranyl diphosphate synthase, type II: PSAKL28_05610.
Step 3: trans,trans-Farnesyl diphosphate + Isopentenyl diphosphate => Geranylgeranyl diphosphate. trans,trans-Farnesyl diphosphate + Isopentenyl diphosphate <=> Diphosphate + Geranylgeranyl diphosphate (R02061, EC 2.5.1.29). Catalysed by geranylgeranyl diphosphate synthase, type II: PSAKL28_05610.

Further reactions
Acetyl-CoA <=> Acetoacetyl-CoA. 2 Acetyl-CoA <=> CoA + Acetoacetyl-CoA (R00238, EC 2.3.1.9). Catalysed by acetyl-CoA C-acetyltransferase: PSAKL28_46920, PSAKL28_07410, PSAKL28_29980, PSAKL28_30770, PSAKL28_35430, PSAKL28_21750.
trans-Anhydromevalonate 5-phosphate => Isopentenyl phosphate. trans-Anhydromevalonate 5-phosphate <=> Isopentenyl phosphate + CO2 (R12895, EC 4.1.1.126). Catalysed by flavin prenyltransferase: PSAKL28_06290.
1-Hydroxy-2-methyl-2-butenyl 4-diphosphate => Dimethylallyl diphosphate. Dimethylallyl diphosphate + 2 Oxidized ferredoxin + H2O <=> 1-Hydroxy-2-methyl-2-butenyl 4-diphosphate + 2 Reduced ferredoxin + 2 H+ (R08210, EC 1.17.7.4). Catalysed by 4-hydroxy-3-methylbut-2-en-1-yl diphosphate reductase: PSAKL28_07780.
trans,trans-Farnesyl diphosphate => di-trans,poly-cis-Undecaprenyl diphosphate. trans,trans-Farnesyl diphosphate + 8 Isopentenyl diphosphate <=> di-trans,poly-cis-Undecaprenyl diphosphate + 8 Diphosphate (R06447, EC 2.5.1.31). Catalysed by undecaprenyl diphosphate synthase: PSAKL28_41060.
trans,trans-Farnesyl diphosphate => all-trans-Octaprenyl diphosphate. trans,trans-Farnesyl diphosphate + 5 Isopentenyl diphosphate <=> all-trans-Octaprenyl diphosphate + 5 Diphosphate (R09248, EC 2.5.1.90). Catalysed by octaprenyl-diphosphate synthase: PSAKL28_46060.
